NAD(+) biosynthesis in Liquorilactobacillus hordei DSM 19519

Class: Cofactor biosynthesis. Proteins placed by automatic annotation (unreviewed entries).

Sub-pathway: nicotinate D-ribonucleotide from nicotinate
Step 1 of 1: nicotinate phosphoribosyltransferase (EC 6.3.4.21). Genes: FC92_GL001940 (A0A0R1M6X2), FC92_GL000514 (A0A0R1MEY5)
  5-phospho-alpha-D-ribose 1-diphosphate + nicotinate + ATP + H2O = nicotinate beta-D-ribonucleotide + ADP + phosphate + diphosphate [RHEA:36163]

Sub-pathway: deamido-NAD(+) from nicotinate D-ribonucleotide
Step 1 of 1: nicotinate-nucleotide adenylyltransferase (EC 2.7.7.18). Genes: nadD (FC92_GL000239, A0A0R1MG48)
  nicotinate beta-D-ribonucleotide + ATP + H(+) = deamido-NAD(+) + diphosphate [RHEA:22860]

Sub-pathway: NAD(+) from deamido-NAD(+) (ammonia route)
Step 1 of 1: NAD(+) synthase (EC 6.3.1.5). Genes: nadE (FC92_GL001941, A0A0R1M7J0)
  deamido-NAD(+) + NH4(+) + ATP = AMP + diphosphate + NAD(+) + H(+) [RHEA:21188]
